Arginine biosynthesis - Fictibacillus arsenicus
KEGG pathway far00220
Organism: Fictibacillus arsenicus (Prokaryotes > Bacteria > Bacilli > Fictibacillus)
Genes are placed on KEGG's reference pathway by orthology. The organism may not use every step.
Class: Metabolism > Amino acid metabolism

Ornithine biosynthesis, glutamate => ornithine (module M00028, complete in this genome):
1) L-Glutamate => N-Acetyl-L-glutamate. Acetyl-CoA + L-Glutamate <=> CoA + N-Acetyl-L-glutamate (R00259, EC 2.3.1.1). Catalysed by glutamate N-acetyltransferase / amino-acid N-acetyltransferase: ABE41_015545.
2) N-Acetyl-L-glutamate => N-Acetyl-L-glutamate 5-phosphate. ATP + N-Acetyl-L-glutamate <=> ADP + N-Acetyl-L-glutamate 5-phosphate (R02649, EC 2.7.2.8). Catalysed by acetylglutamate kinase: ABE41_015540.
3) N-Acetyl-L-glutamate 5-phosphate => N-Acetyl-L-glutamate 5-semialdehyde. N-Acetyl-L-glutamate 5-semialdehyde + Orthophosphate + NADP+ <=> N-Acetyl-L-glutamate 5-phosphate + NADPH + H+ (R03443, EC 1.2.1.38). Catalysed by N-acetyl-gamma-glutamyl-phosphate reductase: ABE41_015550.
4) N-Acetyl-L-glutamate 5-semialdehyde => N-Acetylornithine. N-Acetylornithine + 2-Oxoglutarate <=> N-Acetyl-L-glutamate 5-semialdehyde + L-Glutamate (R02283, EC 2.6.1.11). Catalysed by acetylornithine/N-succinyldiaminopimelate aminotransferase: ABE41_015535.
5) N-Acetylornithine => L-Ornithine. N-Acetylornithine + H2O <=> Acetate + L-Ornithine (R00669, EC 3.5.1.16). Catalysed by acetylornithine deacetylase: ABE41_010690. Alternatively: N-Acetylornithine + L-Glutamate <=> L-Ornithine + N-Acetyl-L-glutamate (R02282, EC 2.3.1.35). Catalysed by glutamate N-acetyltransferase / amino-acid N-acetyltransferase: ABE41_015545.

Arginine biosynthesis, ornithine => arginine (module M00844, complete in this genome):
1) Carbamoyl phosphate + L-Ornithine => L-Citrulline. Carbamoyl phosphate + L-Ornithine <=> Orthophosphate + L-Citrulline (R01398, EC 2.1.3.3). Catalysed by ornithine carbamoyltransferase: ABE41_015520.
2) L-Citrulline + L-Aspartate => N-(L-Arginino)succinate. ATP + L-Citrulline + L-Aspartate <=> AMP + Diphosphate + N-(L-Arginino)succinate (R01954, EC 6.3.4.5). Catalysed by argininosuccinate synthase: ABE41_014410.
3) N-(L-Arginino)succinate => L-Arginine + Fumarate. N-(L-Arginino)succinate <=> Fumarate + L-Arginine (R01086, EC 4.3.2.1). Catalysed by argininosuccinate lyase: ABE41_014405, ABE41_017650.

Ornithine-ammonia cycle (module M00978, partly present):
1) Ammonia => L-Glutamine. ATP + L-Glutamate + Ammonia <=> ADP + Orthophosphate + L-Glutamine (R00253, EC 6.3.1.2). Catalysed by glutamine synthetase: ABE41_010185, ABE41_017955.
2) L-Glutamine => Carbamoyl phosphate. 2 ATP + L-Glutamine + HCO3- + H2O <=> 2 ADP + Orthophosphate + L-Glutamate + Carbamoyl phosphate (R00575, EC 6.3.5.5). Catalysed by carbamoyl-phosphate synthase large subunit: ABE41_009375, ABE41_015525; carbamoyl-phosphate synthase small subunit: ABE41_009370, ABE41_015530.
3) Carbamoyl phosphate => L-Citrulline. Reaction R01398 (ABE41_015520), as in step 1 of module M00844.
4) L-Citrulline => N-(L-Arginino)succinate. Reaction R01954 (ABE41_014410), as in step 2 of module M00844.
5) N-(L-Arginino)succinate => L-Arginine. Reaction R01086 (ABE41_014405, ABE41_017650), as in step 3 of module M00844.
6) L-Arginine => CO2 + Ammonia. Reaction R13308. No gene is listed for this step.

Further reactions:
- N-Acetyl-L-citrulline => L-Citrulline. N-Acetyl-L-citrulline + H2O <=> Acetate + L-Citrulline (R09107, EC 3.5.1.16). Catalysed by acetylornithine deacetylase: ABE41_010690.
- L-Arginine => L-Ornithine + Urea. L-Arginine + H2O <=> L-Ornithine + Urea (R00551, EC 3.5.3.1). Catalysed by arginase: ABE41_000895.
- L-Glutamate <=> Ammonia. L-Glutamate + NAD+ + H2O <=> 2-Oxoglutarate + Ammonia + NADH + H+ (R00243, EC 1.4.1.2). Catalysed by glutamate dehydrogenase: ABE41_011970.
- L-Arginine <=> L-Citrulline. 2 L-Arginine + 3 Reduced flavodoxin + 4 Oxygen <=> 2 L-Citrulline + 2 Nitric oxide + 3 Oxidized flavodoxin + 4 H2O (R11711, EC 1.14.14.47). Catalysed by nitric-oxide synthase, bacterial: ABE41_006800.
- L-Glutamine => Ammonia. L-Glutamine + H2O <=> L-Glutamate + Ammonia (R00256, EC 3.5.1.2, 6.3.5.5). Catalysed by carbamoyl-phosphate synthase large subunit: ABE41_009375, ABE41_015525; carbamoyl-phosphate synthase small subunit: ABE41_009370, ABE41_015530; phosphoribosylformylglycinamidine synthase subunit PurQ / glutaminase: ABE41_001350.
- 2-Oxoglutarate => L-Glutamate. L-Aspartate + 2-Oxoglutarate <=> Oxaloacetate + L-Glutamate (R00355, EC 2.6.1.1). Catalysed by aspartate aminotransferase: ABE41_011665.

Modules complete in this genome:
- Ornithine biosynthesis, glutamate => ornithine (M00028)
- Arginine biosynthesis, ornithine => arginine (M00844)
